Pathway: Pyruvate metabolism - Ensifer adhaerens OV14
KEGG pathway ead00620
Organism: Ensifer adhaerens OV14 (Prokaryotes > Bacteria > Alphaproteobacteria > Ensifer)
Projected from a reference pathway through KEGG orthologs, so not all of it need apply to this organism.
Class: Metabolism > Carbohydrate metabolism

## Pyruvate oxidation, pyruvate => acetyl-CoA (module M00307, complete in this genome)
(1) Pyruvate + Thiamin diphosphate => 2-(alpha-Hydroxyethyl)thiamine diphosphate. Pyruvate + Thiamin diphosphate <=> 2-(alpha-Hydroxyethyl)thiamine diphosphate + CO2 (R00014, EC 1.2.4.1). Catalysed by pyruvate dehydrogenase E1 component subunit alpha: pdhA2 (OV14_2518); pyruvate dehydrogenase E1 component subunit beta: pdhB3 (OV14_2519).
(2) 2-(alpha-Hydroxyethyl)thiamine diphosphate + Enzyme N6-(lipoyl)lysine <=> [Dihydrolipoyllysine-residue acetyltransferase] S-acetyldihydrolipoyllysine + Thiamin diphosphate (R03270, EC 1.2.4.1). Catalysed by pyruvate dehydrogenase E1 component subunit alpha: pdhA2; pyruvate dehydrogenase E1 component subunit beta: pdhB3.
(3) [Dihydrolipoyllysine-residue acetyltransferase] S-acetyldihydrolipoyllysine <=> Acetyl-CoA + Enzyme N6-(dihydrolipoyl)lysine. Acetyl-CoA + Enzyme N6-(dihydrolipoyl)lysine <=> CoA + [Dihydrolipoyllysine-residue acetyltransferase] S-acetyldihydrolipoyllysine (R02569, EC 2.3.1.12). Catalysed by pyruvate dehydrogenase E2 component (dihydrolipoyllysine-residue acetyltransferase): OV14_2520.
- Alternative to steps 1-3: Pyruvate => Acetyl-CoA. Pyruvate + CoA + NAD+ <=> Acetyl-CoA + CO2 + NADH + H+ (R00209, EC 1.2.1.104). Catalysed by pyruvate dehydrogenase E1 component subunit alpha: pdhA2; pyruvate dehydrogenase E1 component subunit beta: pdhB3; dihydrolipoyl dehydrogenase: lpdA1 (OV14_0614), lpdA2 (OV14_0461), OV14_2523; pyruvate dehydrogenase E2 component (dihydrolipoyllysine-residue acetyltransferase): OV14_2520.
(4) Enzyme N6-(dihydrolipoyl)lysine <=> Enzyme N6-(lipoyl)lysine. Enzyme N6-(dihydrolipoyl)lysine + NAD+ <=> Enzyme N6-(lipoyl)lysine + NADH + H+ (R07618, EC 1.8.1.4). Catalysed by dihydrolipoyl dehydrogenase: lpdA1, lpdA2, OV14_2523.

## Phosphate acetyltransferase-acetate kinase pathway, acetyl-CoA => acetate (module M00579, complete in this genome)
(1) Acetyl-CoA <=> Acetyl phosphate. Acetyl-CoA + Orthophosphate <=> CoA + Acetyl phosphate (R00230, EC 2.3.1.8). Catalysed by phosphate acetyltransferase: dme (OV14_a1357), pta (OV14_b0394).
(2) Acetyl phosphate <=> Acetate. ATP + Acetate <=> ADP + Acetyl phosphate (R00315, EC 2.7.2.1). Catalysed by acetate kinase: ackA (OV14_b0393).

## CAM (Crassulacean acid metabolism), light (module M00169, complete in this genome)
(1) (S)-Malate <=> Pyruvate + CO2. (S)-Malate + NADP+ <=> Pyruvate + CO2 + NADPH + H+ (R00216, EC 1.1.1.40). Catalysed by malate dehydrogenase (oxaloacetate-decarboxylating)(NADP+): dme (OV14_3018), OV14_1314, OV14_b1136.
(2) Pyruvate <=> Phosphoenolpyruvate. ATP + Pyruvate + Orthophosphate <=> AMP + Phosphoenolpyruvate + Diphosphate (R00206, EC 2.7.9.1). Catalysed by pyruvate, orthophosphate dikinase: ppdK (OV14_1883).

## Further reactions
- Oxaloacetate <=> (S)-Malate. (S)-Malate + NAD+ <=> Oxaloacetate + NADH + H+ (R00342, EC 1.1.1.37). Catalysed by malate dehydrogenase: OV14_0624.
- Phosphoenolpyruvate => Pyruvate. ATP + Pyruvate <=> ADP + Phosphoenolpyruvate (R00200, EC 2.7.1.40). Catalysed by pyruvate kinase: OV14_0285.
- Acetyl phosphate => Acetate. Acetyl phosphate + H2O <=> Acetate + Orthophosphate (R00317, EC 3.6.1.7). Catalysed by acylphosphatase: OV14_a1196.
- Acetate <=> Acetyl adenylate. ATP + Acetate <=> Diphosphate + Acetyl adenylate (R00316, EC 6.2.1.1). Catalysed by acetyl-CoA synthetase: ascA (OV14_0859), OV14_0034.
- Acetyl adenylate <=> Acetyl-CoA. Acetyl adenylate + CoA <=> AMP + Acetyl-CoA (R00236, EC 6.2.1.1). Catalysed by acetyl-CoA synthetase: ascA, OV14_0034.
- Acetyl-CoA => Acetoacetyl-CoA. 2 Acetyl-CoA <=> CoA + Acetoacetyl-CoA (R00238, EC 2.3.1.9). Catalysed by acetyl-CoA C-acetyltransferase: OV14_0462, OV14_1823, OV14_0785, fadA (OV14_1459).
- Acetyl-CoA => (S)-Malate. (S)-Malate + CoA <=> Acetyl-CoA + H2O + Glyoxylate (R00472, EC 2.3.3.9). Catalysed by malate synthase: glcB (OV14_0945).
- Pyruvate => Oxaloacetate. ATP + Pyruvate + HCO3- <=> ADP + Orthophosphate + Oxaloacetate (R00344, EC 6.4.1.1). Catalysed by pyruvate carboxylase: OV14_0804, OV14_a1670.
- Acetyl-CoA => Malonyl-CoA. ATP + Acetyl-CoA + HCO3- <=> ADP + Orthophosphate + Malonyl-CoA (R00742, EC 6.4.1.2). Catalysed by acetyl-CoA carboxylase, biotin carboxylase subunit: accB (OV14_2374), accB (OV14_a1562); acetyl-CoA carboxylase carboxyl transferase subunit alpha: accA (OV14_0142); acetyl-CoA carboxylase carboxyl transferase subunit beta: accD (OV14_0909); acetyl-CoA carboxylase biotin carboxyl carrier protein: accC2 (OV14_2375).
- Acetyl-CoA <=> Acetate. Acetyl-CoA + Propanoate <=> Acetate + Propanoyl-CoA (R00928, EC 2.8.3.1). Catalysed by propionate CoA-transferase: OV14_0831, OV14_b0603.
- Acetyl-CoA => alpha-Isopropylmalate. alpha-Isopropylmalate + CoA <=> Acetyl-CoA + 3-Methyl-2-oxobutanoic acid + H2O (R01213, EC 2.3.3.13). Catalysed by 2-isopropylmalate synthase: leuA (OV14_3850), OV14_2136.
- (R)-Lactate => Pyruvate. (R)-Lactate + 2 Ferricytochrome c <=> Pyruvate + 2 Ferrocytochrome c + 2 H+ (R00197, EC 1.1.2.4). Catalysed by D-lactate dehydrogenase (cytochrome): OV14_3536.
- Oxaloacetate <=> Phosphoenolpyruvate. ATP + Oxaloacetate <=> ADP + Phosphoenolpyruvate + CO2 (R00341, EC 4.1.1.49). Catalysed by phosphoenolpyruvate carboxykinase (ATP): pckA (OV14_0925).
- Phosphoenolpyruvate => Pyruvate. Nucleoside triphosphate + Pyruvate <=> NDP + Phosphoenolpyruvate (R02320, EC 2.7.1.40). Catalysed by pyruvate kinase: OV14_0285.
- (S)-Malate <=> Fumarate. (S)-Malate <=> Fumarate + H2O (R01082, EC 4.2.1.2). Catalysed by fumarate hydratase, class II: fumC (OV14_3048).
- (S)-Lactate => Pyruvate. (S)-Lactate + 2 Ferricytochrome c <=> Pyruvate + 2 Ferrocytochrome c + 2 H+ (R00196, EC 1.1.2.3). Catalysed by L-lactate dehydrogenase (cytochrome): lldD (OV14_3904).
- Ethanol <=> Acetaldehyde. Ethanol + NADP+ <=> Acetaldehyde + NADPH + H+ (R00746, EC 1.1.1.2). Catalysed by alcohol dehydrogenase (NADP+): OV14_0152.
- Acetaldehyde <=> Acetate. Acetaldehyde + NAD+ + H2O <=> Acetate + NADH + H+ (R00710, EC 1.2.1.3). Catalysed by aldehyde dehydrogenase (NAD+): OV14_a1154, OV14_a1747, OV14_4069, OV14_b0039, OV14_b0186, OV14_a0442.
- Acetaldehyde <=> Acetate. Acetaldehyde + NADP+ + H2O <=> Acetate + NADPH + H+ (R00711, EC 1.2.1.-). Catalysed by aldehyde dehydrogenase: OV14_3807.
- Ethanol <=> Acetaldehyde. Ethanol + NAD+ <=> Acetaldehyde + NADH + H+ (R00754, EC 1.1.1.1). Catalysed by alcohol dehydrogenase: OV14_1959; S-(hydroxymethyl)glutathione dehydrogenase / alcohol dehydrogenase: adhC6 (OV14_2450); alcohol dehydrogenase, propanol-preferring: OV14_1691.
- (R)-S-Lactoylglutathione => (R)-Lactate. (R)-S-Lactoylglutathione + H2O <=> Glutathione + (R)-Lactate (R01736, EC 3.1.2.6). Catalysed by hydroxyacylglutathione hydrolase: OV14_0126, OV14_3783.
- (R)-Lactaldehyde <=> Methylglyoxal. (R)-Lactaldehyde + NAD+ <=> Methylglyoxal + NADH + H+ (R02527, EC 1.1.1.79). Catalysed by glyoxylate/hydroxypyruvate reductase: OV14_a1914, OV14_0989.
- Methylglyoxal => Pyruvate. Methylglyoxal + NAD+ + H2O <=> Pyruvate + NADH + H+ (R00203, EC 1.2.1.22). Catalysed by lactaldehyde dehydrogenase / glycolaldehyde dehydrogenase: OV14_b0027.
- (S)-Lactaldehyde => (S)-Lactate. (S)-Lactaldehyde + NAD+ + H2O <=> (S)-Lactate + NADH + H+ (R01446, EC 1.2.1.22). Catalysed by lactaldehyde dehydrogenase / glycolaldehyde dehydrogenase: OV14_b0027.
- (R)-S-Lactoylglutathione <=> Methylglyoxal. (R)-S-Lactoylglutathione <=> Glutathione + Methylglyoxal (R02530, EC 4.4.1.5). Catalysed by lactoylglutathione lyase: gloA (OV14_a0893), gloA (OV14_2653), OV14_0799.

## Compounds on the reference map, across all species
Pyruvate; Acetyl-CoA; Acetate; Oxaloacetate; Succinate; Formate; Thiamin diphosphate; Phosphoenolpyruvate; Malonyl-CoA; Acetaldehyde; Fumarate; (S)-Malate; (S)-Lactate; Acetyl phosphate; (R)-Lactate; Acetoacetyl-CoA; (S)-Lactaldehyde; Ethanol; Methylglyoxal; (R)-Lactaldehyde; (R)-2-Hydroxybutane-1,2,4-tricarboxylate; (R)-2-Ethylmalate; alpha-Isopropylmalate; Acetylenedicarboxylate; (R)-S-Lactoylglutathione; 2-Hydroxyethylenedicarboxylate; 2-(alpha-Hydroxyethyl)thiamine diphosphate; Acetyl adenylate; 2-Propylmalate; Enzyme N6-(lipoyl)lysine; Enzyme N6-(dihydrolipoyl)lysine; [Dihydrolipoyllysine-residue acetyltransferase] S-acetyldihydrolipoyllysine

## Modules complete in this genome
- Phosphate acetyltransferase-acetate kinase pathway, acetyl-CoA => acetate (M00579)
- Pyruvate oxidation, pyruvate => acetyl-CoA (M00307)
- CAM (Crassulacean acid metabolism), light (M00169)

## Related pathways
- Glycolysis / Gluconeogenesis; Citrate cycle (TCA cycle); Fatty acid biosynthesis; Alanine, aspartate and glutamate metabolism; Glycine, serine and threonine metabolism; Valine, leucine and isoleucine biosynthesis; Lysine biosynthesis; Glyoxylate and dicarboxylate metabolism; Propanoate metabolism; Butanoate metabolism; Nicotinate and nicotinamide metabolism
